Pathway: Biotin metabolism - Vidua macroura (Pin-tailed whydah)
KEGG pathway vmc00780
Organism: Vidua macroura (Pin-tailed whydah) (Eukaryotes > Animals > Birds > Passeriformes)
Genes are placed on KEGG's reference pathway by orthology. The organism may not use every step.
Only part of this genome's gene assignments is listed here.
Class: Metabolism > Metabolism of cofactors and vitamins

Reactions:
  Malonyl-[acp] methyl ester => 3-Ketoglutaryl-[acp] methyl ester. Malonyl-[acp] methyl ester + Malonyl-[acyl-carrier protein] <=> 3-Ketoglutaryl-[acp] methyl ester + CO2 + Acyl-carrier protein (R10115, EC 2.3.1.179). Catalysed by 3-oxoacyl-[acyl-carrier-protein] synthase II: OXSM (128808675).
  Glutaryl-[acp] methyl ester => 3-Ketopimeloyl-[acp] methyl ester. Glutaryl-[acp] methyl ester + Malonyl-[acyl-carrier protein] <=> 3-Ketopimeloyl-[acp] methyl ester + CO2 + Acyl-carrier protein (R10119, EC 2.3.1.179). Catalysed by 3-oxoacyl-[acyl-carrier-protein] synthase II: OXSM.
  Biotin => Biotinyl-5'-AMP. ATP + Biotin <=> Diphosphate + Biotinyl-5'-AMP (R01074, EC 6.3.4.10, 6.3.4.11, 6.3.4.15, 6.3.4.9). Catalysed by biotin---protein ligase: HLCS (128803523).
  Biotinyl-5'-AMP => Holo-[carboxylase]. Biotinyl-5'-AMP + Apo-[carboxylase] <=> AMP + Holo-[carboxylase] (R05145, EC 6.3.4.10, 6.3.4.11, 6.3.4.15, 6.3.4.9). Catalysed by biotin---protein ligase: HLCS.
  Biocytin => L-Lysine + Biotin. Biocytin + H2O <=> Biotin + L-Lysine (R01077, EC 3.5.1.12). Catalysed by biotinidase: BTD (128806865).
